Ubiquinone biosynthesis in Oryza brachyantha

Class: Cofactor biosynthesis. Proteins placed by automatic annotation (unreviewed entries).

Member: 2-methoxy-6-polyprenyl-1,4-benzoquinol methylase (EC 2.1.1.201). Genes: COQ5 (J3L8E6)
  a 2-methoxy-6-(all-trans-polyprenyl)benzene-1,4-diol + S-adenosyl-L-methionine = a 5-methoxy-2-methyl-3-(all-trans-polyprenyl)benzene-1,4-diol + S-adenosyl-L-homocysteine + H(+) [RHEA:28286]
Member: 3-demethylubiquinol 3-O-methyltransferase (EC 2.1.1.64); polyprenyldihydroxybenzoate methyltransferase (EC 2.1.1.114). Genes: COQ3 (J3MBC4)
  a 3-demethylubiquinol + S-adenosyl-L-methionine = a ubiquinol + S-adenosyl-L-homocysteine + H(+) [RHEA:44380]
  a 3-demethylubiquinone + S-adenosyl-L-methionine = a ubiquinone + S-adenosyl-L-homocysteine [RHEA:81215]
  a 3,4-dihydroxy-5-(all-trans-polyprenyl)benzoate + S-adenosyl-L-methionine = a 4-hydroxy-3-methoxy-5-(all-trans-polyprenyl)benzoate + S-adenosyl-L-homocysteine + H(+) [RHEA:44452]
Member: 4-hydroxybenzoate polyprenyltransferase (EC 2.5.1.39). Genes: OB0088G10030 (J3KUX4)
  an all-trans-polyprenyl diphosphate + 4-hydroxybenzoate = a 4-hydroxy-3-(all-trans-polyprenyl)benzoate + diphosphate [RHEA:44504]
Member: 4-hydroxy-3-methoxy-5-polyprenylbenzoate decarboxylase (EC 4.1.1.130). Genes: LOC102715297 (J3M2K7)
  a 4-hydroxy-3-methoxy-5-(all-trans-polyprenyl)benzoate + H(+) = a 2-methoxy-6-(all-trans-polyprenyl)phenol + CO2 [RHEA:81179]
Member: 2-methoxy-6-polyprenylphenol 4-hydroxylase (EC 1.14.15.46); 4-hydroxy-3-polyprenylbenzoate 5-hydroxylase (EC 1.14.15.45). Genes: COQ6 (J3LUL9)
  a 2-methoxy-6-(all-trans-polyprenyl)phenol + 2 reduced [2Fe-2S]-[ferredoxin] + O2 + 2 H(+) = a 2-methoxy-6-(all-trans-polyprenyl)benzene-1,4-diol + 2 oxidized [2Fe-2S]-[ferredoxin] + H2O [RHEA:81183]
  a 4-hydroxy-3-(all-trans-polyprenyl)benzoate + 2 reduced [2Fe-2S]-[ferredoxin] + O2 + 2 H(+) = a 3,4-dihydroxy-5-(all-trans-polyprenyl)benzoate + 2 oxidized [2Fe-2S]-[ferredoxin] + H2O [RHEA:81195]
Other members. Genes: OB03G29970 (J3LPM1)
